# Protein homeostasis > autophagy > phagophore expansion > ATG8-phosphatidylethanolamine conjugation system > ATG8-maturation peptidase (ATG4)

Organism: Quercus lobata
Source: MapMan bin assignment (PLAZA 5.0)

Genes assigned to this bin (1):
- LOC115991569 (cysteine protease ATG4-like)

Identifier: 19.3.3.4.2
Parent bin: Protein homeostasis > autophagy > phagophore expansion > ATG8-phosphatidylethanolamine conjugation system
